Organism: Anaplasma phagocytophilum str. HZ. Proteins placed by automatic annotation (unreviewed entries).

Sub-pathway: CoA from (R)-pantothenate
Step 4 of 5: pantetheine-phosphate adenylyltransferase (EC 2.7.7.3). Genes: coaD (APH_0650, Q2GK68)
  (R)-4'-phosphopantetheine + ATP + H(+) = 3'-dephospho-CoA + diphosphate [RHEA:19801]
Step 5 of 5: dephospho-CoA kinase (EC 2.7.1.24). Genes: coaE (APH_0780, Q2GJU4)
  3'-dephospho-CoA + ATP = ADP + CoA + H(+) [RHEA:18245]

Pathway: coenzyme A biosynthesis (cofactor biosynthesis) in Anaplasma phagocytophilum str. HZ.
